One subsystem of EMBL GEMs Lactobacillus xiangfangensis LMG 26013, a genome-scale metabolic model of Lactobacillus xiangfangensis LMG 26013: 6 reactions and 3 genes.
The model file names no subsystems; reactions are grouped by the subsystem or pathway that their identifiers have in BiGG, VMH, KEGG or MetaCyc, so a group may be only a fragment of its pathway.

reaction | equation | compartment | EC | gene rule | PMID
Mevalonate kinase  atp | ATP + R Mevalonate => ADP + H+ + R 5 Phosphomevalonate | cytosol | 2.7.1.36 | WP_057707084.1 | -
Phosphomevalonate kinase | ATP + R 5 Phosphomevalonate => ADP + R 5 Diphosphomevalonate | cytosol | 2.7.4.2 | WP_057707082.1 | -
Diphosphomevalonate decarboxylase | ATP + R 5 Diphosphomevalonate => ADP + CO2 + Isopentenyl diphosphate + Phosphate | cytosol | 4.1.1.33 | WP_057707083.1 | -
Mevalonate kinase  ctp | CTP + R Mevalonate => CDP + H+ + R 5 Phosphomevalonate | cytosol | 2.7.1.36 | WP_057707084.1 | -
Mevalonate kinase  gtp | GTP + R Mevalonate => GDP + H+ + R 5 Phosphomevalonate | cytosol | 2.7.1.36 | WP_057707084.1 | -
Mevalonate kinase  utp | UTP + R Mevalonate => H+ + UDP + R 5 Phosphomevalonate | cytosol | 2.7.1.36 | WP_057707084.1 | -

Subsystem: Sterol Biosynthesis